# Predicted complex SPATA25-TAF1-TAF10-TAF11 and others
Organism: Homo sapiens
Complex Portal accession: CPX-21629

Components:
TAF4 (Transcription initiation factor TFIID subunit 4, UniProt O00268)
TAF1 (Transcription initiation factor TFIID subunit 1, UniProt P21675)
TAF6 (Transcription initiation factor TFIID subunit 6, UniProt P49848)
TAF10 (Transcription initiation factor TFIID subunit 10, UniProt Q12962)
TAF5 (Transcription initiation factor TFIID subunit 5, UniProt Q15542)
TAF13 (Transcription initiation factor TFIID subunit 13, UniProt Q15543)
TAF11 (Transcription initiation factor TFIID subunit 11, UniProt Q15544)
TAF7 (Transcription initiation factor TFIID subunit 7, UniProt Q15545)
TAF12 (Transcription initiation factor TFIID subunit 12, UniProt Q16514)
TAF9 (Transcription initiation factor TFIID subunit 9, UniProt Q16594)
TAF2 (Transcription initiation factor TFIID subunit 2, UniProt Q6P1X5)
TAF4B (Transcription initiation factor TFIID subunit 4B, UniProt Q92750)
SPATA25 (Spermatogenesis-associated protein 25, UniProt Q9BR10)
TAF9B (Transcription initiation factor TFIID subunit 9B, UniProt Q9HBM6)

hu.MAP: huMAP3_04798.1
Evidence: machine learning method evidence used in automatic assertion (ECO:0008004)